Organism: Oryza sativa Japonica Group
Source: MapMan bin assignment (MapMan store resource 541)

Genes assigned to this bin (1):
- LOC4347016 (DNA mismatch repair protein MSH6)

MapMan bin: DNA damage response > mismatch repair (MMR) > MSH2-x mismatch repair heterodimer components > component MSH6
Identifier: 14.7.1.3
Parent bin: DNA damage response > mismatch repair (MMR) > MSH2-x mismatch repair heterodimer components
